Lipid metabolism > fatty acid metabolism > acetyl-CoA carboxylation > polymeric acetyl-CoA carboxylase complex > BC-BCCP-BADC subcomplex > biotin carboxyl carrier subunit (BCCP)
Cucumis sativus, MapMan bin assignment (MapMan store resource 536)

Identifier: 5.1.3.2.3.2
Parent bin: Lipid metabolism > fatty acid metabolism > acetyl-CoA carboxylation > polymeric acetyl-CoA carboxylase complex > BC-BCCP-BADC subcomplex

Genes assigned to this bin (2):
- csav3_4g008750
- csav3_2g003700
